# Steroid biosynthesis - Microbispora hainanensis
KEGG pathway mhai00100
Organism: Microbispora hainanensis (Prokaryotes > Bacteria > Actinomycetota > Microbispora)
The steps and any description are KEGG's general ones. This genome's genes are matched to them by orthology.
Class: Metabolism > Lipid metabolism

Reactions
* Vitamin D3 => Calcidiol. Vitamin D3 + Oxygen + 2 Reduced ferredoxin + 2 H+ <=> Calcidiol + 2 Oxidized ferredoxin + H2O (R11458, EC 1.14.15.22). Catalysed by vitamin D 1,25-hydroxylase: OHB01_32840, OHB01_32855.
* Calcidiol => Calcitriol. Calcidiol + Oxygen + 2 Reduced ferredoxin + 2 H+ <=> Calcitriol + 2 Oxidized ferredoxin + H2O (R11459, EC 1.14.15.22). Catalysed by vitamin D 1,25-hydroxylase: OHB01_32840, OHB01_32855.
